MAEA: predicted functional interactions
Reactome functional interaction network. Organism: Homo sapiens.

- MAEA has a predicted functional interaction (classifier score) with RANBP10 (0.93), UBE2H (0.89).